AMP biosynthesis via de novo pathway in Hymenobacter amundsenii

Class: Purine metabolism. Proteins placed by automatic annotation (unreviewed entries).

Sub-pathway: AMP from IMP
Step 1 of 2: adenylosuccinate synthase (EC 6.3.4.4). Genes: purA (CDA63_04075, A0A246FR25)
  IMP + L-aspartate + GTP = N(6)-(1,2-dicarboxyethyl)-AMP + GDP + phosphate + 2 H(+) [RHEA:15753]
Step 2 of 2: adenylosuccinate lyase (EC 4.3.2.2). Genes: CDA63_16545 (A0A246FHH8)
  (2S)-2-[5-amino-1-(5-phospho-beta-D-ribosyl)imidazole-4-carboxamido]succinate = 5-amino-1-(5-phospho-beta-D-ribosyl)imidazole-4-carboxamide + fumarate [RHEA:23920]
  N(6)-(1,2-dicarboxyethyl)-AMP = fumarate + AMP [RHEA:16853]
